Organism: Oropetium thomaeum
Source: MapMan bin assignment (PLAZA 5.0)

Genes assigned to this bin (8):
Ot_Chr5_g03240, Ot_Chr2_gn32047, Ot_Chr6_g02005, Ot_Chr5_gn36105, Ot_Chr1_g14189, Ot_Chr3_g18695, Ot_Chr2_gn32309, Ot_Chr3_g11723

MapMan bin: Protein homeostasis > ubiquitin-proteasome system > ubiquitin-fold protein conjugation > MUB conjugation > conjugation E2 protein
Identifier: 19.2.2.5.2
Parent bin: Protein homeostasis > ubiquitin-proteasome system > ubiquitin-fold protein conjugation > MUB conjugation
